SWI/SNF family mediated chromatin remodeling pathway
Rattus rattus, Rat Genome Database Pathway Ontology annotations

The SWI/SNF (switching defective/sucrose nonfermenting) family of remodelers has initially been purified from Saccharomyces cerevisiae. In  mammals, two complexes are comprised of one of two mutually exclusive catalytic ATPase subunits along with a set of conserved core subunits and variant subunits. The SWI/SNF is involved in nucleosome sliding and ejection. Deregulation of pathway is associated with several human cancers.

Identifier: PW:0001406
Parent terms: is a chromatin remodeling pathway
Child terms with annotated genes: altered SWI/SNF family mediated chromatin remodeling pathway (5)
Evidence codes: ISO sequence orthology

Genes annotated directly (20):
- Actl6a (actin like 6A): ISO PMID:21358755
- Actb (actin beta): ISO PMID:21358755
- Smarcb1 (SWI/SNF related BAF chromatin remodeling complex subunit B1): ISO PMID:21358755
- Arid2 (AT-rich interaction domain 2): ISO PMID:21358755
- Pbrm1 (polybromo 1): ISO PMID:21358755
- Phf10 (PHD finger protein 10): ISO PMID:21358755
- Smarce1 (SWI/SNF related BAF chromatin remodeling complex subunit E1): ISO PMID:21358755
- Smarcc2 (SWI/SNF related BAF chromatin remodeling complex subunit C2): ISO PMID:21358755
- Smarcc1 (SWI/SNF related BAF chromatin remodeling complex subunit C1): ISO PMID:21358755
- Smarcd3 (SWI/SNF related BAF chromatin remodeling complex subunit D3): ISO PMID:21358755
- Arid1b (AT-rich interaction domain 1B): ISO PMID:21358755
- Smarca2 (SWI/SNF related BAF chromatin remodeling complex subunit ATPase 2): ISO PMID:21358755
- Smarcd2 (SWI/SNF related BAF chromatin remodeling complex subunit D2): ISO PMID:21358755
- Dpf2 (double PHD fingers 2): ISO PMID:21358755
- Actl6b (actin like 6B): ISO PMID:21358755
- Dpf3 (double PHD fingers 3): ISO PMID:21358755
- Smarca4 (SWI/SNF related BAF chromatin remodeling complex subunit ATPase 4): ISO PMID:21358755
- Arid1a (AT-rich interaction domain 1A): ISO PMID:21358755
- Dpf1 (double PHD fingers 1): ISO PMID:21358755
- Smarcd1 (SWI/SNF related BAF chromatin remodeling complex subunit D1): ISO PMID:21358755
